Lanosterol biosynthesis in Trema andersonii

Class: Terpene metabolism. Proteins placed by automatic annotation (unreviewed entries).

Sub-pathway: lanosterol from farnesyl diphosphate
Step 1 of 3: squalene synthase (EC 2.5.1.21). Genes: PanWU01x14_240770 (A0A2P5BGQ9)
  2 (2E,6E)-farnesyl diphosphate + NADPH + H(+) = squalene + 2 diphosphate + NADP(+) [RHEA:32295]
  2 (2E,6E)-farnesyl diphosphate + NADH + H(+) = squalene + 2 diphosphate + NAD(+) [RHEA:32299]
Step 2 of 3: squalene monooxygenase (EC 1.14.14.17). Genes: PanWU01x14_361670 (A0A2P5A779), PanWU01x14_190610 (A0A2P5C237), PanWU01x14_190640 (A0A2P5C288), PanWU01x14_190630 (A0A2P5C297), PanWU01x14_115840 (A0A2P5CWY5)
  squalene + reduced [NADPH--hemoprotein reductase] + O2 = (S)-2,3-epoxysqualene + oxidized [NADPH--hemoprotein reductase] + H2O + H(+) [RHEA:25282]
